Autophagy - other - Physcomitrium patens (spreading earthmoss)
KEGG pathway ppp04136
Organism: Physcomitrium patens (spreading earthmoss) (Eukaryotes > Plants > other Land plants > Mosses)
Derived from the reference map by orthology, which does not show that the pathway is active here.
Class: Cellular Processes > Transport and catabolism

## Interactions and regulation (reference wiring, genes placed by orthology)
Key: -> activation, -| inhibition, => induced expression, =| repressed expression, --- binding, -+- dissociation, ..> indirect effect, -/- lost interaction, ... state change.
112277378 [RAPTOR] group (112277378 [RAPTOR], 112286270 [RAPTOR], 112294562 [RAPTOR], 112292641 [RAPTOR]) --- 112284079 [MTOR]
112284079 [MTOR] --- 112288822 [MLST8]
the complex of 112277378 [RAPTOR] group + 112284079 [MTOR] + 112288822 [MLST8] -| the complex of 112274422 [ULK2]/112295440 [ULK2]/112296132 [ULK2] + 112287977 [ATG13]/112294368 [ATG13] + 112274774 [ATG11]/112295874 [ATG11] + 112288233 [ATG101] (phosphorylation)
the complex of 112277378 [RAPTOR] group + 112284079 [MTOR] + 112288822 [MLST8] -> 112278309 [IGBP1]/112278432 [IGBP1]
112278309 [IGBP1]/112278432 [IGBP1] -> 112277143 [PPP2C] group (112277143 [PPP2C], 112277397 [PPP2C], 112277736 [PPP2C], 112281327 [PPP2C], 112293808 [PPP2C])
112277143 [PPP2C] group -| the complex of 112274422 [ULK2]/112295440 [ULK2]/112296132 [ULK2] + 112287977 [ATG13]/112294368 [ATG13] + 112274774 [ATG11]/112295874 [ATG11] + 112288233 [ATG101] (dephosphorylation)
112274422 [ULK2]/112295440 [ULK2]/112296132 [ULK2] -> 112287977 [ATG13]/112294368 [ATG13]
112287977 [ATG13]/112294368 [ATG13] --- 112288233 [ATG101]; 112274774 [ATG11]/112295874 [ATG11]
112274774 [ATG11]/112295874 [ATG11] --- 112288233 [ATG101]
112288042 [PIK3C3] -> 1-Phosphatidyl-D-myo-inositol (phosphorylation)
112278085 [ATG10L] -> 112280997 [ATG12]
112281341 [ATG5] --- 112280997 [ATG12]
112279077 [ATG16L1] --- the complex of 112280997 [ATG12] + 112281341 [ATG5]
the complex of 112279077 [ATG16L1] + 112280997 [ATG12] + 112281341 [ATG5] -> 112282550 [GABARAP] group (112282550 [GABARAP], 112282565 [GABARAP], 112291022 [GABARAP], 112291023 [GABARAP], 112291010 [GABARAP], 112294909 [GABARAP]) (indirect effect)
the complex of 112279077 [ATG16L1] + 112280997 [ATG12] + 112281341 [ATG5] -> 112286115 [ATG3]
112286115 [ATG3] -> 112282550 [GABARAP] group
112284727 [ATG4]/112288974 [ATG4] -> 112282550 [GABARAP] group
112284727 [ATG4]/112288974 [ATG4] -| the complex of 112282550 [GABARAP] group + Phosphatidylethanolamine
112276795 [ATG7] -> 112280997 [ATG12]; 112282550 [GABARAP] group

## Genes
112277378: regulatory-associated protein of TOR 1-like isoform X1 [K07204]
112286270: regulatory-associated protein of TOR 1-like isoform X1 [K07204]
112294562: regulatory-associated protein of TOR 1-like isoform X1 [K07204]
112292641: regulatory-associated protein of TOR 1-like isoform X1 [K07204]
112284079: serine/threonine-protein kinase TOR-like [K07203; EC 2.7.11.1]
112288822: protein LST8 homolog [K08266]
112274422: serine/threonine-protein kinase ATG1b-like isoform X1 [K08269; EC 2.7.11.1]
112295440: serine/threonine-protein kinase ATG1a-like isoform X1 [K08269; EC 2.7.11.1]
112296132: serine/threonine-protein kinase ATG1a-like [K08269; EC 2.7.11.1]
112287977: autophagy-related protein 13b-like [K08331]
112294368: uncharacterized protein LOC112294368 isoform X1 [K08331]
112288233: autophagy-related protein 101-like [K19730]
112274774: autophagy-related protein 11-like [K08330]
112295874: autophagy-related protein 11-like [K08330]
112278309: PP2A regulatory subunit TAP46-like isoform X1 [K17606]
112278432: PP2A regulatory subunit TAP46-like isoform X1 [K17606]
112277143: serine/threonine-protein phosphatase PP2A-2 catalytic subunit-like [K04382; EC 3.1.3.16]
112277397: serine/threonine-protein phosphatase PP2A catalytic subunit isoform X1 [K04382; EC 3.1.3.16]
112277736: serine/threonine-protein phosphatase PP2A-2 catalytic subunit-like [K04382; EC 3.1.3.16]
112281327: serine/threonine-protein phosphatase PP2A-2 catalytic subunit [K04382; EC 3.1.3.16]
112293808: serine/threonine-protein phosphatase PP2A catalytic subunit-like [K04382; EC 3.1.3.16]
112278235: autophagy-related protein 9-like [K17907]
112287765: autophagy-related protein 9-like [K17907]
112290625: autophagy-related protein 2-like [K17906]
112284232: autophagy-related protein 18b-like isoform X1 [K17908]
112294148: beclin-1-like protein [K08334]
112287748: beclin-1-like protein isoform X1 [K08334]
112288042: phosphatidylinositol 3-kinase, root isoform-like [K00914; EC 2.7.1.137]
112286329: serine/threonine-protein kinase VPS15-like isoform X1 [K08333; EC 2.7.11.1]
112292343: serine/threonine-protein kinase VPS15-like isoform X1 [K08333; EC 2.7.11.1]
112280997: ubiquitin-like protein ATG12 [K08336]
112281341: autophagy protein 5-like [K08339]
112279077: autophagy-related protein 16-like [K17890]
112276795: ubiquitin-like modifier-activating enzyme atg7 [K08337]
112278085: ubiquitin-like-conjugating enzyme ATG10 [K17888]
112286115: autophagy-related protein 3-like isoform X1 [K08343]
112282550: autophagy-related protein 8d-like [K08341]
112282565: autophagy-related protein 8d-like isoform X1 [K08341]
112291022: autophagy-related protein 8C-like isoform X1 [K08341]
112291023: autophagy-related protein 8C isoform X1 [K08341]
112291010: autophagy-related protein 8C-like [K08341]
112294909: autophagy-related protein 8C-like [K08341]
112284727: cysteine protease ATG4B-like isoform X1 [K08342; EC 3.4.22.-]
112288974: cysteine protease ATG4B-like [K08342; EC 3.4.22.-]
